MapMan bin: Protein modification > cysteine disulfide formation > endoplasmic reticulum > protein disulfide isomerase (PDI-A)
Species: Trifolium pratense
Database: MapMan bin assignment (PLAZA 5.0)
Identifier: 18.12.1.5
Parent bin: Protein modification > cysteine disulfide formation > endoplasmic reticulum

Genes assigned to this bin (4):
- TPR.G11519
- TPR.G1663
- TPR.G19768
- TPR.G25669
